AGORA2 Bacteroides stercoris ERR2230162: Methionine and cysteine metabolism
Organism: Bacteroides stercoris ERR2230162
15 reactions and 15 genes.

- S-Adenosyl-L-homocysteine + H2O ⇌ Adenine + S-Ribosyl-L-homocysteine in the cytosol. S-adenosylhomocysteine nucleosidase reversible (EC 3.2.2.9), encoded by (ERR2230162.contigs.RAST.CDS.2388 or ERR2230162.contigs.RAST.CDS.1680) and (ERR2230162.contigs.RAST.CDS.2388 or ERR2230162.contigs.RAST.CDS.1680). MetaNetX MNXR579.
- S-Ribosyl-L-homocysteine → 4,5-dihydroxy-2,3-pentanedione + L-homocysteine in the cytosol. S-ribosylhomocysteine cleavage enzyme (EC 4.4.1.21), encoded by ERR2230162.contigs.RAST.CDS.1679. MetaNetX MNXR4623.
- O-Acetyl-L-homoserine + Reduced thioredoxin + thiosulfate(2-) ⇌ Acetate + H+ + L-homocysteine + Sulfite + Oxidized thioredoxin in the cytosol. O-Acetyl-L-homoserine acetate-lyase (EC 2.5.1.49), encoded by ERR2230162.contigs.RAST.CDS.513 or ERR2230162.contigs.RAST.CDS.3019. MetaNetX MNXR93985.
- O-Acetyl-L-serine + Reduced thioredoxin + thiosulfate(2-) ⇌ Acetate + L-cysteine + H+ + Sulfite + Oxidized thioredoxin in the cytosol. cysteine synthase (Thiosulfate) (EC 2.5.1.47), encoded by ERR2230162.contigs.RAST.CDS.419 or ERR2230162.contigs.RAST.CDS.701. MetaNetX MNXR82091.
- L-cysteine + H2O → Hydrogen sulfide + Ammonium + Pyruvate in the cytosol. Cysteine Desulfhydrase (EC 4.4.1.1), encoded by ERR2230162.contigs.RAST.CDS.2721. MetaNetX MNXR82085.
- O-Acetyl-L-homoserine + Hydrogen sulfide → Acetate + H+ + L-homocysteine in the cytosol. O-acetylhomoserine (thiol)-lyase (EC 2.5.1.49), encoded by ERR2230162.contigs.RAST.CDS.513 or ERR2230162.contigs.RAST.CDS.3019. MetaNetX MNXR30666.
- 5-Methyltetrahydrofolate + L-homocysteine ⇌ H+ + L-methionine + 5,6,7,8-Tetrahydrofolate in the cytosol. 5-MethyltetrahydrofolateL-homocysteine S-methyltransferase (EC 2.1.1.13), encoded by ERR2230162.contigs.RAST.CDS.482 or ERR2230162.contigs.RAST.CDS.1899. MetaNetX MNXR3495.
- ATP + H2O + L-methionine → S-Adenosyl-L-methionine + phosphate + Diphosphate in the cytosol. Methionine Adenosyltransferase (EC 2.5.1.6), encoded by ERR2230162.contigs.RAST.CDS.678. Rhea 21083; KEGG R00177; MetaNetX MNXR101407.
- L-Methionine Sulfoxide + Reduced thioredoxin ⇌ H2O + L-methionine + Oxidized thioredoxin in the cytosol. L-methionine-S-oxide reductase, reversible (EC 1.8.4.13, 1.8.4.14), encoded by ERR2230162.contigs.RAST.CDS.3027. MetaNetX MNXR83306.
- O-Acetyl-L-serine + Hydrogen sulfide → Acetate + L-cysteine + H+ in the cytosol. cysteine synthase (EC 2.5.1.47), encoded by ERR2230162.contigs.RAST.CDS.419 or ERR2230162.contigs.RAST.CDS.701. MetaNetX MNXR30965.
- Hydrogen sulfide + O-Succinyl-L-homoserine → H+ + L-homocysteine + Succinate in the cytosol. O-succinylhomoserine lyase (H2S), irreversible (EC 4.2.99.9), encoded by ERR2230162.contigs.RAST.CDS.3019 or ERR2230162.contigs.RAST.CDS.513. MetaNetX MNXR32404.
- L-cystathionine + H2O → L-homocysteine + Ammonium + Pyruvate in the cytosol. cystathionine b-lyase (EC 4.4.1.8), encoded by ERR2230162.contigs.RAST.CDS.2721. MetaNetX MNXR93712.
- L-homoserine + Succinyl-CoA → CoA + O-Succinyl-L-homoserine in the cytosol. homoserine O-succinyltransferase (EC 2.3.1.46), encoded by ERR2230162.contigs.RAST.CDS.2344. MetaNetX MNXR3051.
- Acetyl-CoA + L-serine → O-Acetyl-L-serine + CoA in the cytosol. Serine acetyltransferase (EC 2.3.1.30), encoded by ERR2230162.contigs.RAST.CDS.700. MetaNetX MNXR4808.
- L-serine → Ammonium + Pyruvate in the cytosol. L-Serine Ammonia-Lyase Ec:4.3.1.17, encoded by ERR2230162.contigs.RAST.CDS.1762 and ERR2230162.contigs.RAST.CDS.1762. MetaNetX MNXR84190.